Organism: Pseudomonas mangrovi. Proteins placed by automatic annotation (unreviewed entries).

Sub-pathway: FAD from FMN
Step 1 of 1: FAD synthase (EC 2.7.7.2); riboflavin kinase (EC 2.7.1.26). Genes: DBO85_11580 (A0A2T5P8C9)
  FMN + ATP + H(+) = FAD + diphosphate [RHEA:17237]
  riboflavin + ATP = FMN + ADP + H(+) [RHEA:14357]

Pathway: FAD biosynthesis (cofactor biosynthesis) in Pseudomonas mangrovi.
